Biotin metabolism in Campylobacter rectus RM3267
Subsystem of AGORA2 Campylobacter rectus RM3267, a genome-scale metabolic model of Campylobacter rectus RM3267, version 2.01. It holds 4 reactions and 4 genes.

1. Biotin sulfoxide reductase (BSORx), EC 1.-.-.-
   d-biotin d-sulfoxide + H+ + NADH → Biotin + H2O + NAD+  (cytosol)
   Genes: g.2258.peg.1786
   MetaNetX MNXR26767

2. Biotin sulfoxide reductase (BSORy), EC 1.-.-.-
   d-biotin d-sulfoxide + H+ + NADPH → Biotin + H2O + NADP+  (cytosol)
   Genes: g.2258.peg.1786
   MetaNetX MNXR26768

3. biotin-carboxyl-carrier-protein:carbon-dioxide ligase (ADP-forming) (BTNCLi)
   Holocarboxylase (biotin covalent bound to Lys residue of apoC) + ATP + Bicarbonate → ADP + Carboxybiotin-carboxyl-carrier protein + H+ + phosphate  (cytosol)
   Genes: g.2258.peg.1694 and unknown gene and g.2258.peg.1587 and unknown gene

4. Biotin synthase (BTS4), EC 2.8.1.6
   S-Adenosyl-L-methionine + Dethiobiotin + Sulfur → Biotin + 5-Deoxyadenosine + H+ + L-methionine  (cytosol)
   Genes: 553218.4.2568.peg
   MetaNetX MNXR81823